Phospholipid metabolism in Acidianus hospitalis W1

Class: Lipid metabolism. Proteins placed by automatic annotation (unreviewed entries).

Member: archaetidylinositol phosphate synthase (EC 2.7.8.39). Genes: Ahos_1182 (F4BA68)
  CDP-2,3-bis-O-(phytanyl)-sn-glycerol + 1D-myo-inositol 3-phosphate = saturated 1-archaetidyl-1D-myo-inositol 3-phosphate + CMP + H(+) [RHEA:36823]
